Organism: Cucumis sativus
Source: MapMan bin assignment (MapMan store resource 536)

Genes assigned to this bin (2):
- csav3_2g002590
- csav3_1g029620

MapMan bin: Protein homeostasis > ubiquitin-proteasome system > 26S proteasome > 19S regulatory particle > base subcomplex > regulatory component RPT6
Identifier: 19.2.5.2.1.6
Parent bin: Protein homeostasis > ubiquitin-proteasome system > 26S proteasome > 19S regulatory particle > base subcomplex
